Organism: Oryza sativa Japonica Group. PlantSEED functional roles with their genes and reactions; genes were assigned by protein similarity to curated Arabidopsis enzymes.

Arabinose 5-phosphate isomerase (EC 5.3.1.13)
  genes: LOC_Os02g06360.1
  D-Arabinose5-phosphate <=> D-Ribulose5-phosphate
2-Keto-3-deoxy-D-manno-octulosonate-8-phosphate synthase (EC 2.5.1.55)
  genes: LOC_Os12g10784.2
  H2O + Phosphoenolpyruvate + D-Arabinose5-phosphate => Phosphate + 3-Deoxy-D-manno-octulosonate8-phosphate
3-deoxy-manno-octulosonate cytidylyltransferase (EC 2.7.7.38)
  genes: LOC_Os05g48750.1
  CTP + KDO => PPi + CMP-KDO
Lipid IVA 3-deoxy-D-manno-octulosonic acid transferase (EC 2.4.99.12) [often with (EC 2.4.99.13) also]
  genes: LOC_Os01g63840.1
  CMP-KDO + Lipid IV(A) => CMP + H+ + KDO-lipid IV(A)
  CMP-KDO + KDO-lipid IV(A) => CMP + H+ + kdo2-lipid iva
Lipid-A-disaccharide synthase (EC 2.4.1.182)
  genes: LOC_Os01g54900.1
  UDP-2,3-bis(3-hydroxytetradecanoyl)glucosamine + Lipid X <=> UDP + H+ + Lipid A disaccharide
Tetraacyldisaccharide 4'-kinase (EC 2.7.1.130)
  genes: LOC_Os07g01200.1
  ATP + Lipid A disaccharide <=> ADP + H+ + Lipid IV(A)
UDP-3-O-[3-hydroxymyristoyl] glucosamine N-acyltransferase (EC 2.3.1.191)
  genes: LOC_Os07g04200.1
  UDP-2,3-bis(3-hydroxytetradecanoyl)glucosamine + ACP <=> UDP-3-O-(beta-hydroxymyristoyl)-D-glucosamine + HMA
Acyl-[acyl-carrier-protein]--UDP-N-acetylglucosamine O-acyltransferase (EC 2.3.1.129)
  genes: LOC_Os01g52400.1
  UDP-N-acetylglucosamine + H+ + HMA <=> UDP-3-O-(beta-hydroxymyristoyl)-N-acetylglucosamine + ACP
UDP-3-O-[3-hydroxymyristoyl] N-acetylglucosamine deacetylase (EC 3.5.1.108)
  genes: LOC_Os03g12320.1
  H2O + UDP-3-O-(beta-hydroxymyristoyl)-N-acetylglucosamine <=> Acetate + UDP-3-O-(beta-hydroxymyristoyl)-D-glucosamine
Fatty acid omega-hydroxylase (EC 1.14.13.-)
  genes: LOC_Os01g63930.1, LOC_Os12g05440.1, LOC_Os11g05380.1, LOC_Os05g37250.1, LOC_Os04g47250.1, LOC_Os02g44654.2
  NADPH + O2 + H+ + cis-9,10-Epoxystearic acid => H2O + NADP + 9,10-Epoxy-18-hydroxystearate
  NADPH + O2 + H+ + 9,10-Dihydroxystearic acid => H2O + NADP + 9,10,18-Trihydroxystearate
  NADPH + O2 + H+ + Palmitate => H2O + NADP + 16-Hydroxypalmitate
  2 NADPH + O2 + Oleate => H2O + 2 NADP + 18-Hydroxyoleate
Long-chain fatty acid omega-alcohol dehydrogenase (EC 1.1.1.-)
  genes: LOC_Os08g31030.1, LOC_Os09g19930.1
  NADP + 18-Hydroxyoleate <=> NADPH + H+ + 18-Oxooleate
  NADP + 16-Hydroxypalmitate <=> NADPH + H+ + 16-Oxo-palmitate

PlantSEED subsystem: Lipid A biosynthesis.
Class: Lipids
MetaCyc pathways covered: Kdo transfer to lipid IVA I; lipid IVA biosynthesis; CMP-3-deoxy-D-manno-octulosonate biosynthesis